AA44G00156 targets
Aethionema arabicum, PlantRegMap

Method: promoter motif matches that lie in conserved elements or pass the FunTFBS conservation filter

Targets with a functional binding site (FunTFBS) (147):
AA271G00004 AA53G01048 AA102G00082 AA53G01050 AA26G00093 AA27G00005 AA7G00013 AA12G00047 AA72G00003 AA61G00561 AA8G00099 AA8G00139 AA61G00663 AA40G00461 AA26G00434 AA37G00096 AA124G00013 AA90G00080 AA11G00030 AA12G00187 AA39G00699 AA53G00602 AA14G00031 AA19G00488 AA26G00586
AA20G00006 AA57G00282 AA25G00114 AA85G00014 AA44G00012 AA29G00285 AA321G00003 AA39G00441 AA93G00131 AA10G00145 AA65G00151 AA2G00095 AA4G00212 AA73G00017 AA228G00009 AA90G00035 AA1G00134 AA33G00191 AA93G00133 AA93G00064 AA11G00022 AA31G00142 AA31G00032 AA26G00539 AA18G00040
AA1G00076 AA9G00043 AA96G00107 AA139G00002 AA30G00096 AA19G00353 AA30G00247 AA3G00143 AA93G00053 AA30G00293 AA60G00031 AA53G01358 AA44G00688 AA20G00013 AA53G00827 AA44G00427 AA40G00610 AA53G00530 AA3G00282 AA30G00110 AA26G00567 AA61G00315 AA114G00006 AA97G00029 AA65G00333
AA1G00172 AA73G00019 AA751G00004 AA8G00065 AA13G00028 AA31G00448 AA191G00001 AA53G00004 AA90G00036 AA22G00004 AA33G00073 AA32G00307 AA31G00411 AA85G00015 AA44G00335 AA60G00153 AA96G00022 AA30G00077 AA93G00194 AA131G00020 AA87G00113 AA56G00066 AA32G01150 AA31G00698 AA39G00226
AA31G00022 AA118G00057 AA22G00051 AA53G00608 AA101G00001 AA46G00119 AA31G00818 AA93G00215 AA18G00230 AA19G00216 AA39G00012 AA44G00428 AA5G00114 AA30G00072 AA26G00792 AA343G00004 AA21G00282 AA168G00021 AA31G00636 AA24G00031 AA53G01271 AA5G00002 AA30G00098 AA26G00286 AA31G00240
AA39G00528 AA3G00144 AA30G00366 AA53G00594 AA30G00076 AA31G00139 AA10G00007 AA4G00339 AA452G00005 AA53G01277 AA26G00022 AA168G00022 AA31G00639 AA14G00006 AA53G01397 AA31G00869 AA32G00723 AA54G00356 AA26G00243 AA29G00326 AA40G00360 AA61G00652

Targets with a motif in a conserved element (233):
AA1026G00001, AA102G00281, AA102G00304, AA10G00012, AA10G00017, AA10G00474, AA112G00018, AA116G00001, AA118G00048, AA118G00061, AA11G00019, AA123G00009, AA123G00062, AA123G00073, AA124G00011, AA12G00008, AA131G00021, AA134G00016, AA13G00076, AA14G00071, AA15G00028, AA15G00131, AA16G00026, AA16G00057, AA16G00079,
AA17G00133, AA189G00002, AA18G00007, AA18G00022, AA19G00140, AA19G00452, AA19G00461, AA1G00037, AA1G00044, AA1G00113, AA21G00042, AA21G00058, AA21G00217, AA21G00369, AA21G00390, AA21G00501, AA21G00502, AA21G00503, AA21G00504, AA21G00524, AA21G00525, AA21G00526, AA21G00527, AA21G00528, AA21G00529,
AA22G00082, AA25G00061, AA25G00062, AA25G00093, AA25G00142, AA26G00003, AA26G00129, AA26G00162, AA26G00165, AA26G00229, AA26G00368, AA26G00490, AA26G00534, AA26G00547, AA26G00761, AA27G00034, AA298G00002, AA299G00002, AA29G00131, AA29G00132, AA29G00264, AA29G00293, AA2G00092, AA2G00149, AA2G00189,
AA305G00006, AA30G00187, AA30G00224, AA30G00272, AA30G00358, AA31G00166, AA31G00346, AA31G00353, AA31G00463, AA31G00559, AA31G00755, AA32G00037, AA32G00187, AA32G00193, AA32G00251, AA32G00263, AA32G00271, AA32G00298, AA32G00338, AA32G00417, AA32G00458, AA32G00560, AA32G00614, AA32G00728, AA32G00746,
AA32G00750, AA32G00835, AA32G00836, AA32G00975, AA32G01034, AA32G01088, AA32G01098, AA32G01100, AA32G01126, AA33G00018, AA33G00089, AA33G00113, AA33G00126, AA33G00311, AA346G00001, AA347G00008, AA35G00058, AA35G00069, AA35G00070, AA35G00071, AA37G00054, AA37G00055, AA37G00149, AA37G00163, AA38G00006,
AA38G00014, AA38G00091, AA38G00106, AA392G00001, AA398G00001, AA39G00077, AA39G00080, AA39G00198, AA39G00199, AA39G00205, AA39G00643, AA39G00690, AA39G00701, AA39G00803, AA3G00039, AA3G00040, AA3G00109, AA40G00024, AA40G00087, AA40G00182, AA40G00204, AA40G00295, AA40G00312, AA40G00529, AA41G00016,
AA42G00058, AA44G00021, AA44G00273, AA44G00365, AA44G00498, AA44G00502, AA44G00547, AA44G00575, AA44G00698, AA44G00732, AA452G00006, AA45G00036, AA46G00219, AA472G00001, AA47G00039, AA482G00001, AA499G00001, AA4G00159, AA50G00016, AA524G00001, AA52G00043, AA53G00012, AA53G00049, AA53G00218, AA53G00317,
AA53G00532, AA53G00824, AA53G00925, AA53G00942, AA53G01015, AA53G01023, AA53G01033, AA53G01078, AA53G01279, AA53G01280, AA53G01339, AA54G00043, AA54G00059, AA54G00342, AA54G00354, AA54G00375, AA54G00418, AA55G00019, AA586G00001, AA5G00104, AA5G00117, AA5G00219, AA60G00194, AA61G00029, AA61G00178,
AA61G00193, AA61G00629, AA63G00033, AA646G00001, AA658G00001, AA65G00034, AA65G00284, AA65G00327, AA67G00026, AA67G00029, AA6G00243, AA6G00266, AA6G00267, AA72G00007, AA76G00023, AA78G00040, AA78G00041, AA7G00023, AA7G00150, AA81G00005, AA84G00002, AA87G00144, AA89G00025, AA8G00042, AA8G00237,
AA8G00247, AA93G00061, AA93G00157, AA93G00216, AA96G00136, AA9G00098, AA9G00157, AA9G00158
